UDP-alpha-D-glucuronate biosynthesis in Bacillus mesophilum

Class: Nucleotide-sugar biosynthesis. Proteins placed by automatic annotation (unreviewed entries).

Sub-pathway: UDP-alpha-D-glucuronate from UDP-alpha-D-glucose
Step 1 of 1: UDP-glucose 6-dehydrogenase (EC 1.1.1.22). Genes: F7732_10975 (A0A7V7RLE8), F7732_13865 (A0A7V7UUJ3)
  UDP-alpha-D-glucose + 2 NAD(+) + H2O = UDP-alpha-D-glucuronate + 2 NADH + 3 H(+) [RHEA:23596]
